AMP biosynthesis via de novo pathway in Vreelandella arcis

Class: Purine metabolism. Proteins placed by automatic annotation (unreviewed entries).

Sub-pathway: AMP from IMP
Step 1 of 2: adenylosuccinate synthase (EC 6.3.4.4). Genes: purA (SAMN04487951_10394, A0A1G9ZG41)
  IMP + L-aspartate + GTP = N(6)-(1,2-dicarboxyethyl)-AMP + GDP + phosphate + 2 H(+) [RHEA:15753]
Step 2 of 2: adenylosuccinate lyase (EC 4.3.2.2). Genes: SAMN04487951_106110 (A0A1H0CM10)
  N(6)-(1,2-dicarboxyethyl)-AMP = fumarate + AMP [RHEA:16853]
  (2S)-2-[5-amino-1-(5-phospho-beta-D-ribosyl)imidazole-4-carboxamido]succinate = 5-amino-1-(5-phospho-beta-D-ribosyl)imidazole-4-carboxamide + fumarate [RHEA:23920]
